2-deoxy-D-ribose 1-phosphate degradation in Lacticaseibacillus camelliae DSM 22697 = JCM 13995

Class: Carbohydrate degradation. Proteins placed by automatic annotation (unreviewed entries).

Sub-pathway: D-glyceraldehyde 3-phosphate and acetaldehyde from 2-deoxy-alpha-D-ribose 1-phosphate
Step 2 of 2: deoxyribose-phosphate aldolase (EC 4.1.2.4). Genes: deoC (FC75_GL000939, A0A0R2EPK0), deoC (FC75_GL001948, A0A0R2F8Z3)
  2-deoxy-D-ribose 5-phosphate = D-glyceraldehyde 3-phosphate + acetaldehyde [RHEA:12821]
